Pathway: Benzoate degradation - Nocardia sputorum
KEGG pathway nspu00362
Organism: Nocardia sputorum (Prokaryotes > Bacteria > Actinomycetota > Nocardia)
Genes are placed on KEGG's reference pathway by orthology. The organism may not use every step.
Class: Metabolism > Xenobiotics biodegradation and metabolism

Reactions:
* 2-Oxo-2,3-dihydrofuran-5-acetate => 3-Oxoadipate. 2-Oxo-2,3-dihydrofuran-5-acetate + H2O <=> 3-Oxoadipate (R02991, EC 3.1.1.24). Catalysed by 3-oxoadipate enol-lactonase: IFM12276_54070, IFM12276_65840.
* Cyclohexane-1-carboxylate => trans-4-Hydroxycyclohexanecarboxylate. Cyclohexane-1-carboxylate + 2 Reduced ferredoxin + Oxygen + 2 H+ <=> trans-4-Hydroxycyclohexanecarboxylate + 2 Oxidized ferredoxin + H2O (R13327, EC 1.14.15.40). Catalysed by 3-phenylpropionate/trans-cinnamate dioxygenase ferredoxin reductase component: IFM12276_30680, IFM12276_49560; ferredoxin, 2Fe-2S: IFM12276_30670.
* 2-Hydroxy-2,4-pentadienoate => 4-Hydroxy-2-oxopentanoate. 2-Hydroxy-2,4-pentadienoate + H2O <=> 4-Hydroxy-2-oxopentanoate (R02601, EC 4.2.1.80). Catalysed by 2-keto-4-pentenoate hydratase: IFM12276_01580, IFM12276_29210.
* 4-Hydroxy-2-oxopentanoate => Acetaldehyde + Pyruvate. Acetaldehyde + Pyruvate <=> 4-Hydroxy-2-oxopentanoate (R00750, EC 4.1.3.39). Catalysed by 4-hydroxy 2-oxovalerate aldolase: IFM12276_01600, IFM12276_29230.
* Acetaldehyde <=> Acetyl-CoA. Acetaldehyde + CoA + NAD+ <=> Acetyl-CoA + NADH + H+ (R00228, EC 1.2.1.10). Catalysed by acetaldehyde dehydrogenase: IFM12276_01590, IFM12276_29220.
* 2-Hydroxymuconate <=> gamma-Oxalocrotonate (R03966, EC 5.3.2.6). Catalysed by 4-oxalocrotonate tautomerase: IFM12276_17720.
* 3-Oxoadipyl-CoA => Succinyl-CoA + Acetyl-CoA. Succinyl-CoA + Acetyl-CoA <=> CoA + 3-Oxoadipyl-CoA (R00829, EC 2.3.1.16). Catalysed by acetyl-CoA acyltransferase: IFM12276_01920, IFM12276_02100, IFM12276_09540, fadA (IFM12276_12440), IFM12276_53800, IFM12276_62120.
* 2-Carboxy-2,5-dihydro-5-oxofuran-2-acetate <=> 2-Oxo-2,3-dihydrofuran-5-acetate. 2-Carboxy-2,5-dihydro-5-oxofuran-2-acetate <=> 2-Oxo-2,3-dihydrofuran-5-acetate + CO2 (R03470, EC 4.1.1.44). Catalysed by 4-carboxymuconolactone decarboxylase: IFM12276_35570.
* Pimeloyl-CoA => 6-Carboxyhex-2-enoyl-CoA. Pimeloyl-CoA + NAD+ <=> 6-Carboxyhex-2-enoyl-CoA + NADH + H+ (R05311, EC 1.3.1.62). Catalysed by pimeloyl-CoA dehydrogenase large subunit: IFM12276_08910; pimeloyl-CoA dehydrogenase small subunit: IFM12276_60600.
* 3-Hydroxypimeloyl-CoA => 3-Oxopimeloyl-CoA. 3-Hydroxypimeloyl-CoA + NAD+ <=> 3-Oxopimeloyl-CoA + NADH + H+ (R05305, EC 1.1.1.35). Catalysed by 3-hydroxyacyl-CoA dehydrogenase / enoyl-CoA hydratase / 3-hydroxybutyryl-CoA epimerase: IFM12276_66880.
* 3-Oxopimeloyl-CoA => Glutaryl-CoA. 3-Oxopimeloyl-CoA + CoA <=> Glutaryl-CoA + Acetyl-CoA (R05586, EC 2.3.1.16). Catalysed by acetyl-CoA acyltransferase: IFM12276_01920, IFM12276_02100, IFM12276_09540, fadA, IFM12276_53800, IFM12276_62120.
* Glutaryl-CoA => Crotonoyl-CoA. Glutaryl-CoA + Electron-transferring flavoprotein <=> Crotonoyl-CoA + Reduced electron-transferring flavoprotein + CO2 (R02488, EC 1.3.8.6). Catalysed by glutaryl-CoA dehydrogenase: IFM12276_06850.
* Crotonoyl-CoA => (S)-3-Hydroxybutanoyl-CoA. (S)-3-Hydroxybutanoyl-CoA <=> Crotonoyl-CoA + H2O (R03026, EC 4.2.1.17). Catalysed by enoyl-CoA hydratase: paaG_4 (IFM12276_13150), IFM12276_18220, paaG_5 (IFM12276_29650), echA14 (IFM12276_30740), IFM12276_52120; 3-hydroxyacyl-CoA dehydrogenase / enoyl-CoA hydratase / 3-hydroxybutyryl-CoA epimerase: IFM12276_66880.
* (S)-3-Hydroxybutanoyl-CoA => Acetoacetyl-CoA. (S)-3-Hydroxybutanoyl-CoA + NADP+ <=> Acetoacetyl-CoA + NADPH + H+ (R01976, EC 1.1.1.157). Catalysed by 3-hydroxybutyryl-CoA dehydrogenase: IFM12276_01640, IFM12276_58150.
* Acetoacetyl-CoA => Acetyl-CoA. 2 Acetyl-CoA <=> CoA + Acetoacetyl-CoA (R00238, EC 2.3.1.16, 2.3.1.9). Catalysed by acetyl-CoA C-acetyltransferase: IFM12276_01920, IFM12276_02100, ltp3 (IFM12276_02140), fadA3 (IFM12276_06790), atoB (IFM12276_34680), IFM12276_35710, IFM12276_51650, IFM12276_60950, fadA2 (IFM12276_61070), IFM12276_66870; acetyl-CoA acyltransferase: IFM12276_01920, IFM12276_02100, IFM12276_09540, fadA, IFM12276_53800, IFM12276_62120.
